# secondary metabolism > sulfur-containing > misc

Organism: Eucalyptus grandis
Source: MapMan bin assignment (MapMan 3, Phytozome 201)

secondary metabolism > sulfur-containing > misc > alliinase (8):
EUGRSUZ_F04184, EUGRSUZ_F04186, EUGRSUZ_L02340, EUGRSUZ_L02799, LOC104414154, LOC104417808, LOC104430559, LOC104450819

Identifier: 16.5.99
Parent bin: secondary metabolism > sulfur-containing
Child terms with annotated genes: secondary metabolism > sulfur-containing > misc > alliinase (8)
